Path2Models BMID000000140699: Biosynthesis of vancomycin group antibiotics
Organism: Micromonospora sp. (strain L5)
5 reactions and 8 genes.
The model assigns no subsystems; reactions are grouped by the KEGG pathway of their KEGG reaction, so a group may be only a fragment of its pathway. Arrows are two-way because the pipeline did not curate directions.

reaction | equation | compartment | EC | gene rule | PMID
MNXR5009_i: dTDPglucose 4,6-hydro-lyase | H2O + dTDP-4-dehydro-6-deoxy-alpha-D-glucose ⇌ dTDP-alpha-D-glucose | intracellular | 4.2.1.46 | ML5_1442 or ML5_4396 or ML5_6171 or MetaCyc_GHVN_1462_MONOMER or MetaCyc_GHVN_4453_MONOMER | -
MNXR16771_i: 4-hydroxyphenylpyruvate:oxygen oxidoreductase (decarboxylating) | CO(2) + (S)-4-hydroxymandelate ⇌ 3-(4-hydroxyphenyl)pyruvate + dioxygen | intracellular | 1.13.11.46 | ML5_4909 | -
MNXR16765_i: R06626 | L-4-hydroxyphenylglycine + 3-(4-hydroxyphenyl)pyruvate ⇌ 4-hydroxyphenylglyoxylate + L-tyrosine zwitterion | intracellular | - | ML5_4924 | -
MNXR60210_i: R06633 | (S)-4-hydroxymandelate + flavin mononucleotide ⇌ FMNH2 + 4-hydroxyphenylglyoxylate | intracellular | - | ML5_4923 | -
MNXR60211_i: R06634 | pyridoxamine 5'-phosphate(1-) + 3,5-Dihydroxyphenylglyoxylate ⇌ pyridoxal 5'-phosphate + 3,5-Dihydroxy-phenylglycine | intracellular | - | ML5_4924 | -

Genes: ML5_1442, ML5_4396, ML5_6171, MetaCyc_GHVN_1462_MONOMER, MetaCyc_GHVN_4453_MONOMER, ML5_4909, ML5_4923, ML5_4924